DUMP biosynthesis in Pseudokineococcus lusitanus

Class: Pyrimidine metabolism. Proteins placed by automatic annotation (unreviewed entries).

Sub-pathway: dUMP from dCTP
Step 1 of 1: dCTP deaminase (dUMP-forming) (EC 3.5.4.30). Genes: dcd (EDC03_0896, A0A3N1HQJ0)
  dCTP + 2 H2O = dUMP + NH4(+) + diphosphate [RHEA:19205]

Sub-pathway: dUMP from dCTP (dUTP route)
Step 2 of 2: dUTP diphosphatase (EC 3.6.1.23). Genes: dut (EDC03_3302, A0A3N1G8U6)
  dUTP + H2O = dUMP + diphosphate + H(+) [RHEA:10248]
